Lanosterol biosynthesis in Ameiurus melas

Class: Terpene metabolism. Proteins placed by automatic annotation (unreviewed entries).

Sub-pathway: lanosterol from farnesyl diphosphate
Step 1 of 3: squalene synthase (EC 2.5.1.21). Genes: AMELA_G00017950 (A0A7J6BAU4)
  2 (2E,6E)-farnesyl diphosphate + NADH + H(+) = squalene + 2 diphosphate + NAD(+) [RHEA:32299]
  2 (2E,6E)-farnesyl diphosphate + NADPH + H(+) = squalene + 2 diphosphate + NADP(+) [RHEA:32295]
  presqualene diphosphate + NADH + H(+) = squalene + diphosphate + NAD(+) [RHEA:22228]
  2 (2E,6E)-farnesyl diphosphate = presqualene diphosphate + diphosphate [RHEA:22672]
  presqualene diphosphate + NADPH + H(+) = squalene + diphosphate + NADP(+) [RHEA:22232]
Step 2 of 3: squalene monooxygenase (EC 1.14.14.17). Genes: AMELA_G00225250 (A0A7J5ZZD9)
  squalene + reduced [NADPH--hemoprotein reductase] + O2 = (S)-2,3-epoxysqualene + oxidized [NADPH--hemoprotein reductase] + H2O + H(+) [RHEA:25282]
